AMP biosynthesis via salvage pathway in Pandoraea terrigena

Class: Purine metabolism. Proteins placed by automatic annotation (unreviewed entries).

Sub-pathway: AMP from ADP
Step 1 of 1: adenylate kinase (EC 2.7.4.3). Genes: adk (PTE31013_01096, A0A5E4T2V0)
  AMP + ATP = 2 ADP [RHEA:12973]

Sub-pathway: AMP from adenine
Step 1 of 1: adenine phosphoribosyltransferase (EC 2.4.2.7). Genes: apt (PTE31013_00596, A0A5E4S639)
  AMP + diphosphate = 5-phospho-alpha-D-ribose 1-diphosphate + adenine [RHEA:16609]
